Pathway: Folate biosynthesis - Ceratosolen solmsi marchali (fig wasp)
KEGG pathway csol00790
Organism: Ceratosolen solmsi marchali (fig wasp) (Eukaryotes > Animals > Insects > Hymenoptera)
Genes are placed on KEGG's reference pathway by orthology. The organism may not use every step.
Class: Metabolism > Metabolism of cofactors and vitamins

Tetrahydrobiopterin biosynthesis, GTP => BH4 (module M00842, complete in this genome)
1. GTP => Formamidopyrimidine nucleoside triphosphate. GTP + H2O <=> Formamidopyrimidine nucleoside triphosphate (R00428, EC 3.5.4.16). Catalysed by GTP cyclohydrolase IA: 105366340.
2. Formamidopyrimidine nucleoside triphosphate => 2,5-Diaminopyrimidine nucleoside triphosphate. Formamidopyrimidine nucleoside triphosphate + H2O <=> 2,5-Diaminopyrimidine nucleoside triphosphate + Formate (R05046, EC 3.5.4.16). Catalysed by GTP cyclohydrolase IA: 105366340.
3. 2,5-Diaminopyrimidine nucleoside triphosphate <=> 2,5-Diamino-6-(5'-triphosphoryl-3',4'-trihydroxy-2'-oxopentyl)-amino-4-oxopyrimidine (R05048, EC 3.5.4.16). Catalysed by GTP cyclohydrolase IA: 105366340.
4. 2,5-Diamino-6-(5'-triphosphoryl-3',4'-trihydroxy-2'-oxopentyl)-amino-4-oxopyrimidine => 7,8-Dihydroneopterin 3'-triphosphate. 7,8-Dihydroneopterin 3'-triphosphate + H2O <=> 2,5-Diamino-6-(5'-triphosphoryl-3',4'-trihydroxy-2'-oxopentyl)-amino-4-oxopyrimidine (R04639, EC 3.5.4.16). Catalysed by GTP cyclohydrolase IA: 105366340.
5. 7,8-Dihydroneopterin 3'-triphosphate => 6-Pyruvoyltetrahydropterin. 7,8-Dihydroneopterin 3'-triphosphate <=> 6-Pyruvoyltetrahydropterin + Triphosphate (R04286, EC 4.2.3.12). Catalysed by 6-pyruvoyltetrahydropterin/6-carboxytetrahydropterin synthase: purple (105361906).
6. 6-Pyruvoyltetrahydropterin => Tetrahydrobiopterin. Tetrahydrobiopterin + 2 NADP+ <=> 6-Pyruvoyltetrahydropterin + 2 NADPH + 2 H+ (R08208, EC 1.1.1.153). Catalysed by sepiapterin reductase: Sptr (105360516).

Molybdenum cofactor biosynthesis, GTP => molybdenum cofactor (module M00880, complete in this genome)
1. GTP => (8S)-3',8-Cyclo-7,8-dihydroguanosine 5'-triphosphate. GTP + S-Adenosyl-L-methionine + Reduced acceptor <=> (8S)-3',8-Cyclo-7,8-dihydroguanosine 5'-triphosphate + 5'-Deoxyadenosine + L-Methionine + Acceptor (R09394, EC 4.1.99.22). Catalysed by GTP 3',8-cyclase / cyclic pyranopterin monophosphate synthase: Mocs1 (105359375).
2. (8S)-3',8-Cyclo-7,8-dihydroguanosine 5'-triphosphate => Precursor Z. (8S)-3',8-Cyclo-7,8-dihydroguanosine 5'-triphosphate + H2O <=> Precursor Z + Diphosphate (R11372, EC 4.6.1.17). Catalysed by GTP 3',8-cyclase / cyclic pyranopterin monophosphate synthase: Mocs1.
3. Precursor Z => Molybdopterin. Precursor Z + 2 Thiocarboxy-[sulfur-carrier protein] <=> Molybdopterin + 2 Sulfur-carrier protein (R09395, EC 2.8.1.12). Catalysed by molybdopterin synthase catalytic subunit: Mocs2B (105361070).
4. Molybdopterin => Adenylated molybdopterin. ATP + Molybdopterin <=> Diphosphate + Adenylated molybdopterin (R09726, EC 2.7.7.75). Catalysed by gephyrin: cin (105368116).
5. Adenylated molybdopterin => Molybdoenzyme molybdenum cofactor. Adenylated molybdopterin + Molybdate <=> Molybdoenzyme molybdenum cofactor + AMP + H2O (R09735, EC 2.10.1.1). Catalysed by gephyrin: cin.

Tetrahydrofolate biosynthesis, GTP => THF (module M00126, partly present)
1. GTP => Formamidopyrimidine nucleoside triphosphate. Reaction R00428 (105366340), as in step 1 of module M00842.
2. Formamidopyrimidine nucleoside triphosphate => 2,5-Diaminopyrimidine nucleoside triphosphate. Reaction R05046 (105366340), as in step 2 of module M00842.
3. 2,5-Diaminopyrimidine nucleoside triphosphate => 2,5-Diamino-6-(5'-triphosphoryl-3',4'-trihydroxy-2'-oxopentyl)-amino-4-oxopyrimidine. Reaction R05048 (105366340), as in step 3 of module M00842.
4. 2,5-Diamino-6-(5'-triphosphoryl-3',4'-trihydroxy-2'-oxopentyl)-amino-4-oxopyrimidine => 7,8-Dihydroneopterin 3'-triphosphate. Reaction R04639 (105366340), as in step 4 of module M00842.
5. 7,8-Dihydroneopterin 3'-triphosphate => Dihydroneopterin phosphate. Reaction R04638. No gene is listed for this step.
6. Dihydroneopterin phosphate => 7,8-Dihydroneopterin. Reaction R04621. No gene is listed for this step.
- Alternative to steps 5-6: 7,8-Dihydroneopterin 3'-triphosphate => 7,8-Dihydroneopterin. 7,8-Dihydroneopterin 3'-triphosphate + 3 H2O <=> 7,8-Dihydroneopterin + 3 Orthophosphate (R04620, EC 3.1.3.1). Catalysed by alkaline phosphatase: 105360141, 105361342.
7. 7,8-Dihydroneopterin => 6-(Hydroxymethyl)-7,8-dihydropterin. Reaction R03504. No gene is listed for this step.
8. 6-(Hydroxymethyl)-7,8-dihydropterin => 6-Hydroxymethyl-7,8-dihydropterin diphosphate. Reaction R03503. No gene is listed for this step.
9. From the product of step 7: 6-(Hydroxymethyl)-7,8-dihydropterin => Dihydropteroate. Reaction R03066. No gene is listed for this step.
10. From the product of step 8: 6-Hydroxymethyl-7,8-dihydropterin diphosphate => Dihydropteroate. Reaction R03067. No gene is listed for this step.
11. Dihydropteroate => Dihydrofolate. ATP + Dihydropteroate + L-Glutamate <=> ADP + Orthophosphate + Dihydrofolate (R02237, EC 6.3.2.17). Catalysed by folylpolyglutamate synthase: Fpgs1 (105364293).
12. Dihydrofolate <=> Tetrahydrofolate. Tetrahydrofolate + NAD+ <=> Dihydrofolate + NADH + H+ (R00936, EC 1.5.1.3). Catalysed by dihydrofolate reductase: Dhfr (105361033). Alternatively: Tetrahydrofolate + NADP+ <=> Dihydrofolate + NADPH + H+ (R00939, EC 1.5.1.3). Catalysed by dihydrofolate reductase: Dhfr.

Further reactions
- 7,8-Dihydroneopterin 3'-triphosphate => 6-Carboxy-5,6,7,8-tetrahydropterin. 7,8-Dihydroneopterin 3'-triphosphate + H2O <=> 6-Carboxy-5,6,7,8-tetrahydropterin + Acetaldehyde + Triphosphate (R09959, EC 4.1.2.50). Catalysed by 6-pyruvoyltetrahydropterin/6-carboxytetrahydropterin synthase: purple.
- Dihydrofolate <=> Folate. Dihydrofolate + NAD+ <=> Folate + NADH + H+ (R02235, EC 1.5.1.3). Catalysed by dihydrofolate reductase: Dhfr.
- Folate => Tetrahydrofolate. Tetrahydrofolate + 2 NAD+ <=> Folate + 2 NADH + 2 H+ (R00937, EC 1.5.1.3). Catalysed by dihydrofolate reductase: Dhfr.
- Tetrahydrofolate <=> THF-L-glutamate. ATP + Tetrahydrofolate + L-Glutamate <=> ADP + Orthophosphate + THF-L-glutamate (R00942, EC 6.3.2.17). Catalysed by folylpolyglutamate synthase: Fpgs1.
- Folate => Tetrahydrofolate. Tetrahydrofolate + 2 NADP+ <=> Folate + 2 NADPH + 2 H+ (R00940, EC 1.5.1.3). Catalysed by dihydrofolate reductase: Dhfr.
- Dihydrofolate <=> Folate. Dihydrofolate + NADP+ <=> Folate + NADPH + H+ (R02236, EC 1.5.1.3). Catalysed by dihydrofolate reductase: Dhfr.
- 6-Lactoyl-5,6,7,8-tetrahydropterin => Tetrahydrobiopterin. Tetrahydrobiopterin + NADP+ <=> 6-Lactoyl-5,6,7,8-tetrahydropterin + NADPH + H+ (R01813, EC 1.1.1.153). Catalysed by sepiapterin reductase: Sptr.
- Tetrahydrobiopterin => 4a-Hydroxytetrahydrobiopterin. L-Phenylalanine + Tetrahydrobiopterin + Oxygen <=> L-Tyrosine + 4a-Hydroxytetrahydrobiopterin (R07211, EC 1.14.16.1). Catalysed by phenylalanine-4-hydroxylase: Hn (105367470).
- 4a-Hydroxytetrahydrobiopterin => Dihydrobiopterin. 4a-Hydroxytetrahydrobiopterin <=> Dihydrobiopterin + H2O (R04734, EC 4.2.1.96). Catalysed by 4a-hydroxytetrahydrobiopterin dehydratase: Pcd (105364688).
- Dihydrobiopterin <=> Tetrahydrobiopterin. Dihydrobiopterin + NADH + H+ <=> Tetrahydrobiopterin + NAD+ (R01793, EC 1.5.1.34). Catalysed by dihydropteridine reductase: Dhpr (105367550).
- Tetrahydrobiopterin => 4a-Hydroxytetrahydrobiopterin. L-Tyrosine + Tetrahydrobiopterin + Oxygen <=> 3,4-Dihydroxy-L-phenylalanine + 4a-Hydroxytetrahydrobiopterin (R07212, EC 1.14.16.2). Catalysed by tyrosine 3-monooxygenase: ple (105360534).
- Tetrahydrobiopterin => 4a-Hydroxytetrahydrobiopterin. L-Tryptophan + Tetrahydrobiopterin + Oxygen <=> 5-Hydroxy-L-tryptophan + 4a-Hydroxytetrahydrobiopterin (R07213, EC 1.14.16.4). Catalysed by tryptophan 5-monooxygenase: Trhn (105363200).
- Dihydrobiopterin <=> Tetrahydrobiopterin. Dihydrobiopterin + NADPH + H+ <=> Tetrahydrobiopterin + NADP+ (R01794, EC 1.5.1.34). Catalysed by dihydropteridine reductase: Dhpr.
- 7,8-Dihydrobiopterin => Tetrahydrobiopterin. Tetrahydrobiopterin + NADP+ <=> 7,8-Dihydrobiopterin + NADPH + H+ (R11765, EC 1.5.1.3). Catalysed by dihydrofolate reductase: Dhfr.
- Sepiapterin => 7,8-Dihydrobiopterin. 7,8-Dihydrobiopterin + NADP+ <=> Sepiapterin + NADPH + H+ (R02975, EC 1.1.1.153). Catalysed by sepiapterin reductase: Sptr.
- 6-Pyruvoyltetrahydropterin => 6-(1'-Hydroxy-2'-oxopropyl)-tetrahydropterin. 6-(1'-Hydroxy-2'-oxopropyl)-tetrahydropterin + NADP+ <=> 6-Pyruvoyltetrahydropterin + NADPH + H+ (R11763, EC 1.1.1.153). Catalysed by sepiapterin reductase: Sptr.
- Molybdoenzyme molybdenum cofactor => Thio-molybdenum cofactor. Molybdoenzyme molybdenum cofactor + L-Cysteine + Reduced acceptor + H+ <=> Thio-molybdenum cofactor + L-Alanine + H2O + Acceptor (R11583, EC 2.8.1.9). Catalysed by molybdenum cofactor sulfurtransferase: mal (105362341).
- THF-polyglutamate <=> THF-polyglutamate. ATP + THF-polyglutamate(n) + L-Glutamate <=> ADP + Orthophosphate + THF-polyglutamate(n+1) (R04241, EC 6.3.2.17). Catalysed by folylpolyglutamate synthase: Fpgs1.

Compounds on the reference map, across all species
GTP; Tetrahydrofolate; 5-Phospho-alpha-D-ribose 1-diphosphate; 4-Hydroxybenzoate; Chorismate; Glycolaldehyde; Dihydrobiopterin; Tetrahydrobiopterin; Dihydrofolate; Folate; 4-Aminobenzoate; Sepiapterin; Dihydropteroate; 5,6,7,8-Tetrahydromethanopterin; 6-(Hydroxymethyl)-7,8-dihydropterin; 2,5-Diamino-6-(5-phospho-D-ribosylamino)pyrimidin-4(3H)-one; Pyrimidodiazepine; 7,8-Dihydrobiopterin; THF-polyglutamate; 6-Pyruvoyltetrahydropterin; 6-Lactoyl-5,6,7,8-tetrahydropterin; 6-Hydroxymethyl-7,8-dihydropterin diphosphate; 7,8-Dihydroneopterin; 7,8-Dihydroneopterin 3'-triphosphate; Formamidopyrimidine nucleoside triphosphate; 2,5-Diaminopyrimidine nucleoside triphosphate; Molybdopterin; Dihydroneopterin phosphate; Neopterin; 7,8-Dihydromethanopterin; 2,5-Diamino-6-(5'-triphosphoryl-3',4'-trihydroxy-2'-oxopentyl)-amino-4-oxopyrimidine; Biopterin; THF-L-glutamate; 4-Amino-4-deoxychorismate; 4a-Hydroxytetrahydrobiopterin; 7-Cyano-7-carbaguanine; 7-Aminomethyl-7-carbaguanine; Molybdoenzyme molybdenum cofactor; Precursor Z; Tetrahydrosarcinapterin; Adenylated molybdopterin; Guanylyl molybdenum cofactor; 6-Carboxy-5,6,7,8-tetrahydropterin; 7-Carboxy-7-carbaguanine; L-threo-Tetrahydrobiopterin; 4-(beta-D-Ribofuranosyl)aniline 5'-phosphate; N-[(7,8-Dihydropterin-6-yl)methyl]-4-(beta-D-ribofuranosyl)aniline 5'-phosphate; 7,8-Dihydroneopterin 2'-phosphate; 7,8-Dihydroneopterin 2',3'-cyclic phosphate; 5,6,7,8-Tetrahydromonapterin; 7,8-Dihydromonapterin; 7,8-Dihydroxanthopterin; 7,8-Dihydromonapterin 3'-triphosphate; 4-(beta-D-Ribofuranosyl)phenol 5'-phosphate; (8S)-3',8-Cyclo-7,8-dihydroguanosine 5'-triphosphate; Cytidylyl molybdenum cofactor; Thio-molybdenum cofactor; 6-(1'-Hydroxy-2'-oxopropyl)-tetrahydropterin

Modules complete in this genome
- Tetrahydrobiopterin biosynthesis, GTP => BH4 (M00842)
- Molybdenum cofactor biosynthesis, GTP => molybdenum cofactor (M00880)

Related pathways
- Purine metabolism; Phenylalanine, tyrosine and tryptophan biosynthesis; One carbon pool by folate
